# Non-homologous end-joining - Littorina saxatilis
KEGG pathway lsax03450
Organism: Littorina saxatilis (Eukaryotes > Animals > other Protostomes > Mollusks)
The steps and any description are KEGG's general ones. This genome's genes are matched to them by orthology.
Only part of this genome's gene assignments is listed here.
Class: Genetic Information Processing > Replication and repair

## Genes
138982634: DNA polymerase lambda [K03512; EC 2.7.7.7, 4.2.99.-]
138981008: DNA polymerase mu [K03513; EC 2.7.7.7]
138966652: flap endonuclease-1 [K04799; EC 3.1.-.-]
138954602: DNA-dependent protein kinase catalytic subunit [K06642; EC 2.7.11.1]
138967592: DNA ligase 4 [K10777; EC 6.5.1.1]
138968254: DNA repair protein RAD50 [K10866; EC 3.6.-.-]
138980398: ATP-dependent DNA helicase 2 subunit 2 [K10885]
138970693: DNA-repair protein XRCC4 [K10886]
138947611: non-homologous end-joining factor 1 [K10980]
